Pathway: Porphyrin metabolism - Apis dorsata (giant honeybee)
KEGG pathway adr00860
Organism: Apis dorsata (giant honeybee) (Eukaryotes > Animals > Insects > Hymenoptera)
Genes are placed on KEGG's reference pathway by orthology. The organism may not use every step.
Only part of this genome's gene assignments is listed here.
Class: Metabolism > Metabolism of cofactors and vitamins

Porphyrins are a group of chemical compounds with the backbone ring structure consisting of four linked pyrrole units. Metal complexes of porphyrins, as well as those of corrinoids with the one-carbon shorter ring structure, play important biological roles. They include iron-containing heme, magnesium-containing chlorophyll, nickel-containing coenzyme F430 and cobalt-containing cobamide (such as vitamin B12 coenzyme) as shown in this map.

Heme biosynthesis, animals and fungi, glycine => heme (module M00868, complete in this genome):
Step 1: Glycine => 5-Aminolevulinate. Succinyl-CoA + Glycine <=> 5-Aminolevulinate + CoA + CO2 (R00830, EC 2.3.1.37). Catalysed by 5-aminolevulinate synthase: Alas (102675616).
Step 2: 5-Aminolevulinate => Porphobilinogen. 2 5-Aminolevulinate <=> Porphobilinogen + 2 H2O (R00036, EC 4.2.1.24). Catalysed by porphobilinogen synthase: Pbgs (102680740).
Step 3: Porphobilinogen => Hydroxymethylbilane. 4 Porphobilinogen + H2O <=> Hydroxymethylbilane + 4 Ammonia (R00084, EC 2.5.1.61). Catalysed by hydroxymethylbilane synthase: l(3)02640 (102675920).
Step 4: Hydroxymethylbilane => Uroporphyrinogen III. Hydroxymethylbilane <=> Uroporphyrinogen III + H2O (R03165, EC 4.2.1.75). Catalysed by uroporphyrinogen-III synthase: Uros1 (102677919).
Step 5: Uroporphyrinogen III => Coproporphyrinogen III. Uroporphyrinogen III <=> Coproporphyrinogen III + 4 CO2 (R03197, EC 4.1.1.37). Catalysed by uroporphyrinogen decarboxylase: Urod (102679973).
Step 6: Coproporphyrinogen III => Protoporphyrinogen IX. Coproporphyrinogen III + Oxygen <=> Protoporphyrinogen IX + 2 CO2 + 2 H2O (R03220, EC 1.3.3.3). Catalysed by coproporphyrinogen III oxidase: Coprox (102674472).
Step 7: Protoporphyrinogen IX => Protoporphyrin. Protoporphyrinogen IX + 3 Oxygen <=> Protoporphyrin + 3 Hydrogen peroxide (R03222, EC 1.3.3.4). Catalysed by protoporphyrinogen/coproporphyrinogen III oxidase: Ppox (102672738).
Step 8: Protoporphyrin => Heme. Protoporphyrin + Fe2+ <=> Heme + 2 H+ (R00310, EC 4.98.1.1). Catalysed by protoporphyrin/coproporphyrin ferrochelatase: FeCH (102679461).

Heme biosynthesis, bacteria, glutamyl-tRNA => coproporphyrin III => heme (module M00926, partly present):
Step 1: L-Glutamyl-tRNA(Glu) => (S)-4-Amino-5-oxopentanoate. Reaction R04109.
Step 2: (S)-4-Amino-5-oxopentanoate => 5-Aminolevulinate. Reaction R02272.
Step 3: 5-Aminolevulinate => Porphobilinogen. Reaction R00036 (Pbgs), as in step 2 of module M00868.
Step 4: Porphobilinogen => Hydroxymethylbilane. Reaction R00084 (l(3)02640), as in step 3 of module M00868.
Step 5: Hydroxymethylbilane => Uroporphyrinogen III. Reaction R03165 (Uros1), as in step 4 of module M00868.
Step 6: Uroporphyrinogen III => Coproporphyrinogen III. Reaction R03197 (Urod), as in step 5 of module M00868.
Step 7: Coproporphyrinogen III => Coproporphyrin III. Coproporphyrinogen III + 3 Oxygen <=> Coproporphyrin III + 3 Hydrogen peroxide (R04178, EC 1.3.3.15). Catalysed by protoporphyrinogen/coproporphyrinogen III oxidase: Ppox.
Step 8: Coproporphyrin III => Fe-coproporphyrin III. Fe-coproporphyrin III + 2 H+ <=> Coproporphyrin III + Fe2+ (R11329, EC 4.99.1.9). Catalysed by protoporphyrin/coproporphyrin ferrochelatase: FeCH.
Step 9: Fe-coproporphyrin III => Heme. Reaction R11522.

Further reactions:
  L-Glutamate => L-Glutamyl-tRNA(Glu). tRNA(Glu) + L-Glutamate + ATP <=> L-Glutamyl-tRNA(Glu) + Diphosphate + AMP (R05578, EC 6.1.1.17). Catalysed by glutamyl-tRNA synthetase: GluRS-m (102675253); bifunctional glutamyl/prolyl-tRNA synthetase: GluProRS (102679841).
  Cob(II)yrinate a,c diamide => Adenosyl cobyrinate a,c diamide. 2 ATP + 2 Cob(II)yrinate a,c diamide + [Reduced NADPH---hemoprotein reductase] <=> 2 Triphosphate + 2 Adenosyl cobyrinate a,c diamide + [Oxidized NADPH---hemoprotein reductase] (R12184, EC 2.5.1.17). Catalysed by cob(I)alamin adenosyltransferase: 102679131.
  Cob(I)yrinate a,c diamide => Adenosyl cobyrinate a,c diamide. Cob(I)yrinate a,c diamide + ATP <=> Adenosyl cobyrinate a,c diamide + Triphosphate (R05220, EC 2.5.1.17). Catalysed by cob(I)alamin adenosyltransferase: 102679131.
  Uroporphyrinogen I => Coproporphyrinogen I. Uroporphyrinogen I <=> Coproporphyrinogen I + 4 CO2 (R04972, EC 4.1.1.37). Catalysed by uroporphyrinogen decarboxylase: Urod.
  Heme <=> Biliverdin + Fe2+. Heme + 3 [Reduced NADPH---hemoprotein reductase] + 3 Oxygen <=> Biliverdin + CO + Fe2+ + 3 [Oxidized NADPH---hemoprotein reductase] + 3 H2O (R00311, EC 1.14.14.18). Catalysed by heme oxygenase 2: Ho (102677354).
  Fe2+ => Fe3+. Oxygen + 4 Fe2+ + 4 H+ <=> 4 Fe3+ + 2 H2O (R00078, EC 1.16.3.1). Catalysed by ferritin heavy chain: Fer3HCH (102673820), Fer1HCH (102673991); frataxin: fh (102674826).
  Biliverdin => Bilirubin. Bilirubin + NAD+ <=> Biliverdin + NADH + H+ (R02391, EC 1.3.1.24). Catalysed by biliverdin reductase / flavin reductase: 102680187.
  Bilirubin => Bilirubin beta-diglucuronide. 2 UDP-glucuronate + Bilirubin <=> 2 UDP + Bilirubin beta-diglucuronide (R02389, EC 2.4.1.17). Catalysed by glucuronosyltransferase: 102672741, 102676530.
  Bilirubin beta-diglucuronide => D-Urobilinogen. Bilirubin beta-diglucuronide + 2 H2O + 3 Reduced acceptor <=> D-Urobilinogen + 2 D-Glucuronate + 3 Acceptor (R04979, EC 3.2.1.31). Catalysed by beta-glucuronidase: 102678553.
  Biliverdin => Bilirubin. Bilirubin + NADP+ <=> Biliverdin + NADPH + H+ (R02393, EC 1.3.1.24). Catalysed by biliverdin reductase / flavin reductase: 102680187.
  Heme => Cytochrome c. Cytochrome c <=> Apocytochrome c + Heme (R02480, EC 4.4.1.17). Catalysed by cytochrome c heme-lyase: Cchl (102679384).
  Heme => Heme O. Heme + H2O + trans,trans-Farnesyl diphosphate <=> Heme O + Diphosphate (R07411, EC 2.5.1.141). Catalysed by heme o synthase: Cox10 (102678353).
  Heme O => Heme A. Heme O + H2O + 2 Acceptor <=> Heme A + 2 Reduced acceptor (R07412, EC 1.17.99.9). Catalysed by heme a synthase: 102676379.
  Cob(I)alamin => Cobamide coenzyme. ATP + Cob(I)alamin <=> Triphosphate + Cobamide coenzyme (R01492, EC 2.5.1.17). Catalysed by cob(I)alamin adenosyltransferase: 102679131.
  Cobinamide => Adenosyl cobinamide. ATP + Cobinamide <=> Triphosphate + Adenosyl cobinamide (R07268, EC 2.5.1.17). Catalysed by cob(I)alamin adenosyltransferase: 102679131.

Modules complete in this genome:
  Heme biosynthesis, animals and fungi, glycine => heme (M00868)
